Organism: Fragaria vesca
Source: MapMan bin assignment (PLAZA 5.0)

Adenine phosphoribosyltransferase (3):
FvH4_2g33240, FvH4_5g00190, FvH4_2g28940

Hypoxanthine/guanine phosphoribosyltransferase (1):
FvH4_2g12860

Adenosine kinase (3):
FvH4_7g19110, FvH4_6g16090, FvH4_6g16080

MapMan bin: Nucleotide metabolism > purines > salvage pathway
Identifier: 6.1.3
Parent bin: Nucleotide metabolism > purines
Child terms with annotated genes: Nucleotide metabolism > purines > salvage pathway > adenine phosphoribosyltransferase (3); Nucleotide metabolism > purines > salvage pathway > hypoxanthine/guanine phosphoribosyltransferase (1); Nucleotide metabolism > purines > salvage pathway > adenosine kinase (3)
